Organism: Asparagus officinalis
Source: MapMan bin assignment (PLAZA 5.0)

Genes assigned to this bin (2):
- evm.TU.AsparagusV1_10.477.V1.1
- evm.TU.AsparagusV1_04.1483.V1.1

MapMan bin: RNA processing > pre-mRNA splicing > U6-associated LSm accessory ribonucleoprotein complex > component LSm6
Identifier: 16.2.3.6
Parent bin: RNA processing > pre-mRNA splicing > U6-associated LSm accessory ribonucleoprotein complex
